Organism: Aggregatibacter segnis ATCC 33393. Proteins placed by automatic annotation (unreviewed entries).

Sub-pathway: IMP from hypoxanthine
Step 1 of 1: hypoxanthine phosphoribosyltransferase (EC 2.4.2.8). Genes: hpt (HMPREF9064_1440, E6KZ98)
  GMP + diphosphate = guanine + 5-phospho-alpha-D-ribose 1-diphosphate [RHEA:25424]
  IMP + diphosphate = hypoxanthine + 5-phospho-alpha-D-ribose 1-diphosphate [RHEA:17973]

Pathway: IMP biosynthesis via salvage pathway (purine metabolism) in Aggregatibacter segnis ATCC 33393.
